Organism: Mesobacillus campisalis. Proteins placed by automatic annotation (unreviewed entries).

Sub-pathway: 5-aminolevulinate from L-glutamyl-tRNA(Glu)
Step 1 of 2: glutamyl-tRNA reductase (EC 1.2.1.70). Genes: hemA (WQ57_08695, A0A0M2SVS2)
  (S)-4-amino-5-oxopentanoate + tRNA(Glu) + NADP(+) = L-glutamyl-tRNA(Glu) + NADPH + H(+) [RHEA:12344]
Step 2 of 2: glutamate-1-semialdehyde 2,1-aminomutase (EC 5.4.3.8). Genes: hemL (WQ57_21600, A0A0M2SQV2), hemL (WQ57_08670, A0A0M2SVR7)
  (S)-4-amino-5-oxopentanoate = 5-aminolevulinate [RHEA:14265]

Sub-pathway: coproporphyrinogen-III from 5-aminolevulinate
Step 1 of 4: porphobilinogen synthase (EC 4.2.1.24). Genes: WQ57_08675 (A0A0M2SUJ5)
  2 5-aminolevulinate = porphobilinogen + 2 H2O + H(+) [RHEA:24064]
Step 3 of 4: uroporphyrinogen-III synthase (EC 4.2.1.75). Genes: WQ57_08680 (A0A0M2T087)
  hydroxymethylbilane = uroporphyrinogen III + H2O [RHEA:18965]
Step 4 of 4: uroporphyrinogen decarboxylase (EC 4.1.1.37). Genes: hemE (WQ57_19255, A0A0M2SUW8)
  uroporphyrinogen III + 4 H(+) = coproporphyrinogen III + 4 CO2 [RHEA:19865]

Pathway: protoporphyrin-IX biosynthesis (porphyrin-containing compound metabolism) in Mesobacillus campisalis.
